Ectoine biosynthesis in Roseospira marina

Class: Amine and polyamine biosynthesis. Proteins placed by automatic annotation (unreviewed entries).

Sub-pathway: L-ectoine from L-aspartate 4-semialdehyde
Step 1 of 3: diaminobutyrate--2-oxoglutarate transaminase (EC 2.6.1.76). Genes: ectB (F1188_00755, A0A5M6IG84)
  L-2,4-diaminobutanoate + 2-oxoglutarate = L-aspartate 4-semialdehyde + L-glutamate [RHEA:11160]
Step 2 of 3: diaminobutyrate acetyltransferase (EC 2.3.1.178). Genes: ectA (F1188_00760, A0A5M6IGP2)
  L-2,4-diaminobutanoate + acetyl-CoA = (2S)-4-acetamido-2-aminobutanoate + CoA + H(+) [RHEA:16901]
Step 3 of 3: ectoine synthase (EC 4.2.1.108). Genes: ectC (F1188_00750, A0A5M6IG99)
  (2S)-4-acetamido-2-aminobutanoate = L-ectoine + H2O [RHEA:17281]
